A KEGG organism pathway
Organism: Allobrachymonas wangyanguii (Prokaryotes > Bacteria > Betaproteobacteria > Allobrachymonas)
Derived from the reference map by orthology, which does not show that the pathway is active here.
Only part of this genome's gene assignments is listed here.

[Reaction sequence 1]
(1) Pimeloyl-[acyl-carrier protein] => 8-Amino-7-oxononanoate. Pimeloyl-[acyl-carrier protein] + L-Alanine <=> 8-Amino-7-oxononanoate + Acyl-carrier protein + CO2 (R10124, EC 2.3.1.47). Catalysed by 8-amino-7-oxononanoate synthase: bioF (ACI3EV_07460).
(2) New starting compound: Pimeloyl-CoA => 8-Amino-7-oxononanoate. Pimeloyl-CoA + L-Alanine <=> 8-Amino-7-oxononanoate + CoA + CO2 (R03210, EC 2.3.1.47). Catalysed by 8-amino-7-oxononanoate synthase: bioF.
(3) 8-Amino-7-oxononanoate => 7,8-Diaminononanoate. S-Adenosyl-L-methionine + 8-Amino-7-oxononanoate <=> S-Adenosyl-4-methylthio-2-oxobutanoate + 7,8-Diaminononanoate (R03231, EC 2.6.1.62). Catalysed by adenosylmethionine---8-amino-7-oxononanoate aminotransferase: bioA (ACI3EV_02855).
(4) 7,8-Diaminononanoate => Dethiobiotin. ATP + 7,8-Diaminononanoate + CO2 <=> ADP + Orthophosphate + Dethiobiotin (R03182, EC 6.3.3.3). Catalysed by dethiobiotin synthetase: bioD (ACI3EV_02850).
(5) Dethiobiotin => Biotin. Dethiobiotin + Sulfur donor + 2 S-Adenosyl-L-methionine + 2 e- + 2 H+ <=> Biotin + 2 L-Methionine + 2 5'-Deoxyadenosine (R01078, EC 2.8.1.6). Catalysed by biotin synthase: bioB (ACI3EV_04075).

[Further reactions]
- Malonyl-[acp] methyl ester => 3-Ketoglutaryl-[acp] methyl ester. Malonyl-[acp] methyl ester + Malonyl-[acyl-carrier protein] <=> 3-Ketoglutaryl-[acp] methyl ester + CO2 + Acyl-carrier protein (R10115, EC 2.3.1.179). Catalysed by 3-oxoacyl-[acyl-carrier-protein] synthase II: fabF (ACI3EV_04585).
- Enoylglutaryl-[acp] methyl ester => Glutaryl-[acp] methyl ester. Enoylglutaryl-[acp] methyl ester + NADPH + H+ <=> Glutaryl-[acp] methyl ester + NADP+ (R10118, EC 1.3.1.10). Catalysed by enoyl-[acyl-carrier protein] reductase I: fabI (ACI3EV_01110), fabI (ACI3EV_05505).
- Glutaryl-[acp] methyl ester => 3-Ketopimeloyl-[acp] methyl ester. Glutaryl-[acp] methyl ester + Malonyl-[acyl-carrier protein] <=> 3-Ketopimeloyl-[acp] methyl ester + CO2 + Acyl-carrier protein (R10119, EC 2.3.1.179). Catalysed by 3-oxoacyl-[acyl-carrier-protein] synthase II: fabF.
- Enoylpimeloyl-[acp] methyl ester => Pimeloyl-[acyl-carrier protein] methyl ester. Enoylpimeloyl-[acp] methyl ester + NADPH + H+ <=> Pimeloyl-[acyl-carrier protein] methyl ester + NADP+ (R10122, EC 1.3.1.10). Catalysed by enoyl-[acyl-carrier protein] reductase I: fabI.
- 8-Amino-7-(carboxyamino)nonanoate => Dethiobiotin. 8-Amino-7-(carboxyamino)nonanoate + ATP <=> Dethiobiotin + ADP + Orthophosphate (R12934, EC 6.3.3.3). Catalysed by dethiobiotin synthetase: bioD.

This pathway is Biotin metabolism - Allobrachymonas wangyanguii.
KEGG pathway bwn00780
Class: Metabolism > Metabolism of cofactors and vitamins

[Modules complete in this genome]
- Biotin biosynthesis, pimeloyl-ACP/CoA => biotin (M00123)
